# Pancreatic secretion - Gorilla gorilla gorilla (western lowland gorilla)
KEGG pathway ggo04972
Organism: Gorilla gorilla gorilla (western lowland gorilla) (Eukaryotes > Animals > Mammals > Primates)
The steps and any description are KEGG's general ones. This genome's genes are matched to them by orthology.
Class: Organismal Systems > Digestive system

The pancreas performs both exocrine and endocrine functions. The exocrine pancreas consists of two parts, the acinar and duct cells. The primary functions of pancreatic acinar cells are to synthesize and secrete digestive enzymes. Stimulation of the cell by secretagogues such as acetylcholine (ACh) and cholecystokinin (CCK) causes the generation of an intracellular Ca2+ signal. This signal, in turn, triggers the fusion of the zymogen granules with the apical plasma membrane, leading to the polarised secretion of the enzymes. The major task of pancreatic duct cells is the secretion of fluid and bicarbonate ions (HCO3-), which neutralize the acidity of gastric contents that enter the duodenum. An increase in intracellular cAMP by secretin is one of the major signals of pancreatic HCO3- secretion. Activation of the CFTR Cl- channel and the CFTR-dependent Cl-/HCO3- exchange activities is responsible for cAMP-induced HCO3- secretion.

Interactions and regulation (reference wiring, genes placed by orthology):
Acetylcholine activates CHRM3.
CHRM3 activates GNAQ.
GNAQ activates PLCB3 group (PLCB3, PLCB2, PLCB1, PLCB4).
PLCB3 group activates Diacylglycerol and D-myo-Inositol 1,4,5-trisphosphate.
Diacylglycerol activates PRKCA/PRKCB/PRKCG.
D-myo-Inositol 1,4,5-trisphosphate activates ITPR1/ITPR2/ITPR3.
CCK is linked to CCKAR (relation type not given).
CCKAR activates GNAQ.
CCKAR indirectly activates CD38/BST1.
CD38/BST1 activates Cyclic ADP-ribose and Nicotinic acid adenine dinucleotide phosphate.
Cyclic ADP-ribose activates RYR2.
Nicotinic acid adenine dinucleotide phosphate activates TPCN2.
Calcium cation acts indirectly on KCNQ1.
Calcium cation activates CLCA1 group (CLCA1, CLCA2, CLCA4, 101151848 [CLCA3_4]) and KCNMA1.
Calcium cation activates RYR2.
SCT is linked to SCTR (relation type not given).
SCTR activates GNAS/101132215 [GNAS].
GNAS/101132215 [GNAS] activates ADCY1 group (ADCY1, ADCY2, ADCY3, ADCY4, ADCY5, ADCY6, ADCY7, ADCY8, ADCY9).
ADCY1 group activates 3',5'-Cyclic AMP.
3',5'-Cyclic AMP indirectly activates KCNMA1 and CFTR.

Genes:
PLA2G12B (101125614): group XIIB secretory phospholipase A2-like protein isoform X1 [K01047; EC 3.1.1.4]
PLA2G2C (101127421): putative inactive group IIC secretory phospholipase A2 isoform X2 [K01047; EC 3.1.1.4]
PLA2G3 (101128257): group 3 secretory phospholipase A2 [K01047; EC 3.1.1.4]
PLA2G1B (101131065): phospholipase A2 [K01047; EC 3.1.1.4]
PLA2G12A (101149596): group XIIA secretory phospholipase A2 [K01047; EC 3.1.1.4]
PLA2G2E (101151003): group IIE secretory phospholipase A2 [K01047; EC 3.1.1.4]
PLA2G2A (101151354): phospholipase A2, membrane associated [K01047; EC 3.1.1.4]
PLA2G10 (101151897): group 10 secretory phospholipase A2 [K01047; EC 3.1.1.4]
PLA2G5 (101152432): calcium-dependent phospholipase A2 isoform X2 [K01047; EC 3.1.1.4]
PLA2G2D (101153162): group IID secretory phospholipase A2 isoform X1 [K01047; EC 3.1.1.4]
PLA2G2F (101153531): group IIF secretory phospholipase A2 [K01047; EC 3.1.1.4]
115932643: group 10 secretory phospholipase A2-like [K01047; EC 3.1.1.4]
115933348: group 10 secretory phospholipase A2-like [K01047; EC 3.1.1.4]
129527628: group 10 secretory phospholipase A2 [K01047; EC 3.1.1.4]
129527629: group 10 secretory phospholipase A2-like [K01047; EC 3.1.1.4]
AMY1C (101133335): alpha-amylase 1 [K01176; EC 3.2.1.1]
AMY2B (109024914): alpha-amylase 2B [K01176; EC 3.2.1.1]
AMY2A (109028988): pancreatic alpha-amylase [K01176; EC 3.2.1.1]
CD38 (101149825): ADP-ribosyl cyclase/cyclic ADP-ribose hydrolase 1 [K01242; EC 3.2.2.6, 2.4.99.20]
CPB1 (101129511): carboxypeptidase B [K01291; EC 3.4.17.2]
CPA2 (101152905): carboxypeptidase A2 [K01298; EC 3.4.17.15]
CPB2 (101153798): carboxypeptidase B2 [K01300; EC 3.4.17.20]
101134917: LOW QUALITY PROTEIN: chymotrypsinogen B [K01310; EC 3.4.21.1]
101141122: chymotrypsinogen B [K01310; EC 3.4.21.1]
101128494: LOW QUALITY PROTEIN: trypsin-like [K01312; EC 3.4.21.4]
101145449: putative trypsin-6 [K01312; EC 3.4.21.4]
PRSS3 (101146899): LOW QUALITY PROTEIN: trypsin-3 [K01312; EC 3.4.21.4]
101147134: serine protease 1 [K01312; EC 3.4.21.4]
PRSS2 (101147499): trypsin-2 isoform X1 [K01312; EC 3.4.21.4]
115930162: serine protease 1 isoform X3 [K01312; EC 3.4.21.4]
115935863: trypsin-3 [K01312; EC 3.4.21.4]
134758959: putative trypsin-6 isoform X1 [K01312; EC 3.4.21.4]
101137143: chymotrypsin-like elastase family member 3A [K01345; EC 3.4.21.70]
115930425: chymotrypsin-like elastase family member 3B [K01345; EC 3.4.21.70]
101130048: chymotrypsin-like elastase family member 2A [K01346; EC 3.4.21.71]
101137272: chymotrypsin-like elastase family member 2B [K01346; EC 3.4.21.71]
FXYD2 (109023060): uncharacterized protein LOC109023060 isoform X1 [K01538]
ATP1A2 (101132606): sodium/potassium-transporting ATPase subunit alpha-2 [K01539; EC 7.2.2.13]
ATP1A4 (101133472): sodium/potassium-transporting ATPase subunit alpha-4 [K01539; EC 7.2.2.13]
ATP1A3 (101136136): sodium/potassium-transporting ATPase subunit alpha-3 [K01539; EC 7.2.2.13]
ATP1A1 (101154367): sodium/potassium-transporting ATPase subunit alpha-1 isoform X2 [K01539; EC 7.2.2.13]
ATP1B2 (101133872): sodium/potassium-transporting ATPase subunit beta-2 [K01540]
ATP1B3 (101140721): sodium/potassium-transporting ATPase subunit beta-3 isoform X1 [K01540]
101143506: sodium/potassium-transporting ATPase subunit beta-3-like [K01540]
ATP1B1 (101145254): sodium/potassium-transporting ATPase subunit beta-1 [K01540]
ATP1B4 (101150859): protein ATP1B4 isoform X1 [K01540]
PRKCA (101124828): protein kinase [K02677; EC 2.7.11.13]
CHRM3 (101123925): muscarinic acetylcholine receptor M3 [K04131]
CCKAR (101140247): cholecystokinin receptor type [K04194]
RAP1A (101125618): ras-related protein Rap-1A [K04353]
RAC1 (101135430): ras-related C3 botulinum toxin substrate 1 [K04392]
RHOA (101134778): transforming protein RhoA [K04513]
SCTR (101126710): secretin receptor [K04588]
101132215: neuroendocrine secretory protein 55 [K04632]
GNAS (109023045): guanine nucleotide-binding protein G(s) subunit alpha isoform X10 [K04632]
GNAQ (101149651): guanine nucleotide-binding protein G(q) subunit alpha [K04634]
KCNQ1 (101138642): potassium voltage-gated channel subfamily KQT member 1 isoform X1 [K04926]
KCNMA1 (101153410): calcium-activated potassium channel subunit alpha-1 isoform X15 [K04936]
ITPR1 (101151145): inositol 1,4,5-trisphosphate receptor type 1 isoform X1 [K04958]
ITPR2 (101151502): inositol 1,4,5-trisphosphate receptor type 2 [K04959]
ITPR3 (101124725): inositol 1,4,5-trisphosphate receptor type 3 isoform X6 [K04960]
RYR2 (101152456): ryanodine receptor 2 isoform X1 [K04962]
TRPC1 (101144795): transient receptor potential cation channel subfamily C member 1 [K04964]
CLCA1 (101150496): calcium-activated chloride channel regulator 1 [K05027]
CLCA2 (101150147): calcium-activated chloride channel regulator 2 [K05028]
CLCA4 (101150874): calcium-activated chloride channel regulator 3/4 [K05030]
101151848: calcium-activated chloride channel regulator 3/4 [K05030]
CFTR (101132066): cystic fibrosis transmembrane conductance regulator [K05031; EC 5.6.1.6]
CCK (109025122): cholecystokinin [K05226]
SCT (101138524): secretin [K05263]
SLC9A1 (101134383): sodium/hydrogen exchanger 1 isoform X1 [K05742]
ATP2B2 (101125769): plasma membrane calcium-transporting ATPase 2 isoform X6 [K05850; EC 7.2.2.10]
ATP2B1 (101129497): plasma membrane calcium-transporting ATPase 1 isoform X2 [K05850; EC 7.2.2.10]
ATP2B4 (101146683): plasma membrane calcium-transporting ATPase 4 isoform X1 [K05850; EC 7.2.2.10]
ATP2B3 (101151836): plasma membrane calcium-transporting ATPase 3 isoform X1 [K05850; EC 7.2.2.10]
ATP2A3 (101124707): sarcoplasmic/endoplasmic reticulum calcium ATPase 3 isoform X1 [K05853; EC 7.2.2.10]
ATP2A2 (101140334): sarcoplasmic/endoplasmic reticulum calcium ATPase 2 isoform X2 [K05853; EC 7.2.2.10]
ATP2A1 (101141624): sarcoplasmic/endoplasmic reticulum calcium ATPase 1 [K05853; EC 7.2.2.10]
115932652: LOW QUALITY PROTEIN: sarcoplasmic/endoplasmic reticulum calcium ATPase 3-like [K05853; EC 7.2.2.10]
PLCB3 (101129357): 1-phosphatidylinositol 4,5-bisphosphate phosphodiesterase beta-3 [K05858; EC 3.1.4.11]
PLCB2 (101140350): 1-phosphatidylinositol 4,5-bisphosphate phosphodiesterase beta-2 isoform X1 [K05858; EC 3.1.4.11]
PLCB1 (101153613): 1-phosphatidylinositol 4,5-bisphosphate phosphodiesterase beta-1 isoform X1 [K05858; EC 3.1.4.11]
PLCB4 (101154323): 1-phosphatidylinositol 4,5-bisphosphate phosphodiesterase beta-4 [K05858; EC 3.1.4.11]
RAP1B (101125880): ras-related protein Rap-1b isoform X1 [K07836]
RAB3D (101143107): ras-related protein Rab-3D [K07884]
RAB27B (101134113): ras-related protein Rab-27B [K07886]
RAB8A (101128473): ras-related protein Rab-8A [K07901]
RAB11A (101128801): ras-related protein Rab-11A [K07904]
ADCY1 (101125943): adenylate cyclase type 1 [K08041; EC 4.6.1.1]
ADCY2 (101141389): adenylate cyclase type 2 [K08042; EC 4.6.1.1]
ADCY3 (101144031): adenylate cyclase type 3 isoform X4 [K08043; EC 4.6.1.1]
ADCY4 (101125890): adenylate cyclase type 4 isoform X1 [K08044; EC 4.6.1.1]
ADCY5 (101150181): adenylate cyclase type 5 isoform X2 [K08045; EC 4.6.1.1]
ADCY6 (101139873): adenylate cyclase type 6 [K08046; EC 4.6.1.1]
ADCY7 (101126268): adenylate cyclase type 7 isoform X1 [K08047; EC 4.6.1.1]
ADCY8 (101142672): adenylate cyclase type 8 isoform X1 [K08048; EC 4.6.1.1]
ADCY9 (101145410): adenylate cyclase type 9 [K08049; EC 4.6.1.1]
CPA1 (101154468): carboxypeptidase A1 [K08779; EC 3.4.17.1]
CPA3 (101129862): mast cell carboxypeptidase A [K08780; EC 3.4.17.1]
CTRL (101136362): chymotrypsin-like protease CTRL-1 [K09632; EC 3.4.21.-]
SLC12A2 (101154445): solute carrier family 12 (sodium/potassium/chloride transporter), member 2 [K10951]
101125608: bile salt-activated lipase-like [K12298; EC 3.1.1.3, 3.1.1.13]
CEL (101144373): LOW QUALITY PROTEIN: bile salt-activated lipase [K12298; EC 3.1.1.3, 3.1.1.13]
SLC4A4 (101124071): electrogenic sodium bicarbonate cotransporter 1 isoform X4 [K13575]
SLC4A2 (101128372): solute carrier family 4 (anion exchanger), member 2 [K13855]
PNLIP (101125496): pancreatic triacylglycerol lipase [K14073; EC 3.1.1.3]
PNLIPRP1 (101127304): inactive pancreatic lipase-related protein 1 [K14074; EC 3.1.1.3]
101131035: pancreatic lipase-related protein 2 [K14075; EC 3.1.1.3]
TPCN2 (101128404): two pore calcium channel protein 2 isoform X3 [K14077]
SLC26A3 (101132948): solute carrier family 26 (chloride anion exchanger), member 3 [K14078]
BST1 (101145401): ADP-ribosyl cyclase/cyclic ADP-ribose hydrolase 2 [K18152; EC 3.2.2.6, 2.4.99.20]
CA2 (101130277): carbonic anhydrase 2 [K18245; EC 4.2.1.1]
PRKCB (101150691): protein kinase [K19662; EC 2.7.11.13]
PRKCG (101139074): protein kinase [K19663; EC 2.7.11.13]
